MapMan bin: Cellular respiration > oxidative phosphorylation > cytochrome c > CCM cytochrome c maturation system (system I) > apocytochrome-heme assembly complex > component CcmFn
Species: Capsicum annuum
Database: MapMan bin assignment (PLAZA 5.0)
Identifier: 2.4.4.2.3.2
Parent bin: Cellular respiration > oxidative phosphorylation > cytochrome c > CCM cytochrome c maturation system (system I) > apocytochrome-heme assembly complex

Genes assigned to this bin (10):
- CAN.G1001.41
- CAN.G124.8
- CAN.G134.19
- CAN.G1439.3
- CAN.G1439.6
- CAN.G1439.7
- CAN.G1439.8
- CAN.G1576.3
- CAN.G497.18
- CAN.G60.11
